A KEGG organism pathway
Organism: Candidatus Methanosuratincola verstraetei (Prokaryotes > Archaea > Thermoproteota > Methanosuratincola)
The steps and any description are KEGG's general ones. This genome's genes are matched to them by orthology.
Only part of this genome's gene assignments is listed here.

Reaction sequence 1 (genes listed for only part of it):
1. L-Glutamate => L-Glutamyl 5-phosphate. ATP + L-Glutamate <=> ADP + L-Glutamyl 5-phosphate (R00239, EC 2.7.2.11). Catalysed by glutamate 5-kinase: proB (ACO0C9_04540).
2. L-Glutamyl 5-phosphate => L-Glutamate 5-semialdehyde. Reaction R03313.
3. L-Glutamate 5-semialdehyde <=> (S)-1-Pyrroline-5-carboxylate. L-Glutamate 5-semialdehyde <=> (S)-1-Pyrroline-5-carboxylate + H2O (R03314). Non-enzymatic.
4. (S)-1-Pyrroline-5-carboxylate <=> L-Proline. L-Proline + NADP+ <=> (S)-1-Pyrroline-5-carboxylate + NADPH + H+ (R01251, EC 1.5.1.2). Catalysed by pyrroline-5-carboxylate reductase: proC (ACO0C9_04550).

Reaction sequence 2 (genes listed for only part of it):
1. L-Arginine => Agmatine. Reaction R00566.
2. Agmatine => Putrescine. Agmatine + H2O <=> Putrescine + Urea (R01157, EC 3.5.3.11). Catalysed by agmatinase: speB (ACO0C9_07205).
3. New starting compound: S-Adenosyl-L-methionine => S-Adenosylmethioninamine. S-Adenosyl-L-methionine + H+ <=> S-Adenosylmethioninamine + CO2 (R00178, EC 4.1.1.50). Catalysed by S-adenosylmethionine decarboxylase: speD (ACO0C9_02360), speD (ACO0C9_05505).
4. S-Adenosylmethioninamine + Putrescine => Spermidine. S-Adenosylmethioninamine + Putrescine <=> 5'-Methylthioadenosine + Spermidine (R01920, EC 2.5.1.16). Catalysed by spermidine synthase: speE (ACO0C9_05500).

Further reactions:
(S)-1-Pyrroline-5-carboxylate <=> L-Proline. L-Proline + NAD+ <=> (S)-1-Pyrroline-5-carboxylate + NADH + H+ (R01248, EC 1.5.1.2). Catalysed by pyrroline-5-carboxylate reductase: proC.
Creatinine <=> Creatine. Creatinine + H2O <=> Creatine (R01884, EC 3.5.2.10). Catalysed by creatinine amidohydrolase: ACO0C9_00410.
L-1-Pyrroline-3-hydroxy-5-carboxylate => Hydroxyproline. Hydroxyproline + NAD+ <=> L-1-Pyrroline-3-hydroxy-5-carboxylate + NADH + H+ (R03291, EC 1.5.1.2). Catalysed by pyrroline-5-carboxylate reductase: proC.
L-1-Pyrroline-3-hydroxy-5-carboxylate => Hydroxyproline. Hydroxyproline + NADP+ <=> L-1-Pyrroline-3-hydroxy-5-carboxylate + NADPH + H+ (R03293, EC 1.5.1.2). Catalysed by pyrroline-5-carboxylate reductase: proC.

This pathway is Arginine and proline metabolism - Candidatus Methanosuratincola verstraetei.
KEGG pathway mvj00330
Class: Metabolism > Amino acid metabolism

Modules complete in this genome:
Proline biosynthesis, glutamate => proline (M00015)
